One subsystem of AGORA2 Clostridium sartagoforme AAU1, a genome-scale metabolic model of Clostridium sartagoforme AAU1, version 2.01: 16 reactions and 19 genes.

- ATP + Cobinamide + proton <-> Adenosyl cobinamide + triphosphate(5-) in the cytosol. Cobinamide adenyltransferase (EC 2.5.1.17), encoded by g.31085.CDS.1674.
- Adenosyl cobinamide + ATP -> Adenosyl cobinamide phosphate + ADP + proton in the cytosol. Adenosyl cobinamide kinase (EC 2.7.1.156), encoded by g.31085.CDS.796.
- Adenosyl cobinamide phosphate + GTP + proton -> Adenosine-GDP-cobinamide + Diphosphate in the cytosol. Adenosyl cobinamide phosphate guanyltransferase (EC 2.7.1.156), encoded by 1202534.3.524_35.peg.
- Adenosine-GDP-cobinamide + N1-(alpha-D-ribosyl)-5,6-dimethylbenzimidazole -> Adenosylcobalamin + GMP + proton in the cytosol. Adenosylcobalamin 5-phosphate synthase (EC 3.1.3.73), encoded by 1202534.3.522_38.peg or 1202534.3.523_38.peg.
- Adenosyl cobinamide + GTP -> Adenosyl cobinamide phosphate + GDP + proton in the cytosol. Adenosyl cobinamide kinase (GTP) (EC 2.7.1.156), encoded by g.31085.CDS.796.
- 2 Cob(I)alamin + proton + Nicotinamide adenine dinucleotide <-> 2 Cob(II)alamin + Nicotinamide adenine dinucleotide - reduced in the cytosol. NADH cobIIalamin oxidoreductase (EC 1.16.1.4), encoded by g.31085.CDS.2442.
- ATP + Cob(I)yrinate a,c diamide + proton -> Adenosyl cobyrinate diamide + triphosphate(5-) in the cytosol. cob(I)yrinic acid a,c-diamide adenosyltransferase (EC 2.5.1.17), encoded by 1202534.3.1360_29.peg or 1202534.3.2237_31.peg.
- Adenosyl cobyrinate diamide + 4 ATP + 4 L-glutamine + 4 Water -> adenosyl-cobyric acid + 4 ADP + 4 L-glutamate + 4 proton + 4 hydrogenphosphate in the cytosol. adenosylcobyric acid synthase (glutamine-hydrolysing) (EC 6.3.5.10), encoded by 1202534.3.513.peg.
- adenosyl-cobyric acid + D-1-Aminopropan-2-ol O-phosphate + ATP -> Adenosyl cobinamide phosphate + ADP + proton + hydrogenphosphate in the cytosol. adenosylcobinamide-phosphate synthase (EC 6.3.1.10), encoded by 1202534.3.519_33.peg.
- N1-(5-Phospho-alpha-D-ribosyl)-5,6-dimethylbenzimidazole + Water -> hydrogenphosphate + N1-(alpha-D-ribosyl)-5,6-dimethylbenzimidazole in the cytosol. alpha-ribazole 5-phosphate phosphatase (EC 3.1.3.-), encoded by g.31085.CDS.331.
- proton + L-Threonine O-3-phosphate -> D-1-Aminopropan-2-ol O-phosphate + Carbon dioxide in the cytosol. threonine-phosphate decarboxylase (EC 4.1.1.81), encoded by 1202534.3.518.peg.
- S-Adenosyl-L-methionine + Uroporphyrinogen III <-> S-Adenosyl-L-homocysteine + proton + Precorrin 1 in the cytosol. S adenosyl L methionine uroporphyrinogen III C methyltransferase, encoded by g.31085.CDS.3351 or g.31085.CDS.3197.
- S-Adenosyl-L-methionine + Precorrin 1 <-> S-Adenosyl-L-homocysteine + dihydrosirohydrochlorin in the cytosol. S adenosyl L methionine precorrin 1 C methyltransferase, encoded by g.31085.CDS.3197 or g.31085.CDS.3351.
- dihydrosirohydrochlorin + Nicotinamide adenine dinucleotide -> proton + Nicotinamide adenine dinucleotide - reduced + sirohydrochlorin in the cytosol. sirohydrochlorin dehydrogenase (NAD) (EC 1.3.1.76, 2.1.1.107), encoded by 1202534.3.3009_2.peg or 1202534.3.3010_2.peg or 1202534.3.3012_1.peg.
- Co2+ + sirohydrochlorin -> cobalt-precorrin 2 + proton in the cytosol. sirohydrochlorin cobaltochelatase, irreversible (EC 4.99.1.3), encoded by 1202534.3.3006_3.peg.
- Fe2+ + sirohydrochlorin -> 3 proton + Siroheme in the cytosol. sirohydrochlorin ferrochelatase (EC 2.1.1.107, 1.3.1.76, 4.99.1.4), encoded by g.31085.CDS.3067.

Genes: 1202534.3.524_35.peg, 1202534.3.519_33.peg, 1202534.3.513.peg, g.31085.CDS.796, 1202534.3.522_38.peg, 1202534.3.523_38.peg, g.31085.CDS.1674, g.31085.CDS.2442, 1202534.3.1360_29.peg, 1202534.3.2237_31.peg, g.31085.CDS.3197, g.31085.CDS.3351, g.31085.CDS.331, 1202534.3.3006_3.peg, 1202534.3.3009_2.peg, 1202534.3.3010_2.peg, 1202534.3.3012_1.peg, g.31085.CDS.3067, 1202534.3.518.peg

Subsystem: Vitamin B12 metabolism